A KEGG organism pathway
Organism: Mycobacterium cookii (Prokaryotes > Bacteria > Actinomycetota > Mycobacterium)
Derived from the reference map by orthology, which does not show that the pathway is active here.

[Reaction sequence 1]
1) Pyruvate + Thiamin diphosphate => 2-(alpha-Hydroxyethyl)thiamine diphosphate. Pyruvate + Thiamin diphosphate <=> 2-(alpha-Hydroxyethyl)thiamine diphosphate + CO2 (R00014, EC 1.2.4.1). Catalysed by pyruvate dehydrogenase E1 component: aceE (MCOO_12780).
2) 2-(alpha-Hydroxyethyl)thiamine diphosphate + Enzyme N6-(lipoyl)lysine <=> [Dihydrolipoyllysine-residue acetyltransferase] S-acetyldihydrolipoyllysine + Thiamin diphosphate (R03270, EC 1.2.4.1). Catalysed by pyruvate dehydrogenase E1 component: aceE.
3) [Dihydrolipoyllysine-residue acetyltransferase] S-acetyldihydrolipoyllysine <=> Acetyl-CoA + Enzyme N6-(dihydrolipoyl)lysine. Acetyl-CoA + Enzyme N6-(dihydrolipoyl)lysine <=> CoA + [Dihydrolipoyllysine-residue acetyltransferase] S-acetyldihydrolipoyllysine (R02569, EC 2.3.1.12). Catalysed by pyruvate dehydrogenase E2 component (dihydrolipoyllysine-residue acetyltransferase): MCOO_12300.
  Alternative to steps 1-3: Pyruvate => Acetyl-CoA. Pyruvate + CoA + NAD+ <=> Acetyl-CoA + CO2 + NADH + H+ (R00209, EC 1.2.1.104). Catalysed by pyruvate dehydrogenase E1 component: aceE; dihydrolipoyl dehydrogenase: lpdC (MCOO_39000); pyruvate dehydrogenase E2 component (dihydrolipoyllysine-residue acetyltransferase): MCOO_12300. Alternatively: 2 Reduced ferredoxin + Acetyl-CoA + CO2 + 2 H+ <=> 2 Oxidized ferredoxin + Pyruvate + CoA (R01196, EC 1.2.7.1, 1.2.7.11). Catalysed by 2-oxoglutarate/2-oxoacid ferredoxin oxidoreductase subunit alpha: MCOO_15250; 2-oxoglutarate/2-oxoacid ferredoxin oxidoreductase subunit beta: korB (MCOO_15240); pyruvate-ferredoxin/flavodoxin oxidoreductase: nifJ-1 (MCOO_35600). Alternatively: Pyruvate + CoA + Oxidized flavodoxin <=> Acetyl-CoA + CO2 + Reduced flavodoxin (R10866, EC 1.2.8.1). Catalysed by pyruvate-ferredoxin/flavodoxin oxidoreductase: nifJ-1.
4) Enzyme N6-(dihydrolipoyl)lysine <=> Enzyme N6-(lipoyl)lysine. Enzyme N6-(dihydrolipoyl)lysine + NAD+ <=> Enzyme N6-(lipoyl)lysine + NADH + H+ (R07618, EC 1.8.1.4). Catalysed by dihydrolipoyl dehydrogenase: lpdC.

[Reaction sequence 2]
1) Acetyl-CoA <=> Acetyl phosphate. Acetyl-CoA + Orthophosphate <=> CoA + Acetyl phosphate (R00230, EC 2.3.1.8). Catalysed by phosphate acetyltransferase: pta (MCOO_37850).
2) Acetyl phosphate <=> Acetate. ATP + Acetate <=> ADP + Acetyl phosphate (R00315, EC 2.7.2.1). Catalysed by acetate kinase: ackA (MCOO_37860).

[Reaction sequence 3]
1) Phosphoenolpyruvate + CO2 => Oxaloacetate. Orthophosphate + Oxaloacetate <=> H2O + Phosphoenolpyruvate + CO2 (R00345, EC 4.1.1.31). Catalysed by phosphoenolpyruvate carboxylase: ppc (MCOO_04850).
2) Oxaloacetate <=> (S)-Malate. (S)-Malate + NAD+ <=> Oxaloacetate + NADH + H+ (R00342, EC 1.1.1.37). Catalysed by malate dehydrogenase: mdh (MCOO_18420).

[Further reactions]
  Pyruvate <=> Phosphoenolpyruvate. ATP + Pyruvate + Orthophosphate <=> AMP + Phosphoenolpyruvate + Diphosphate (R00206, EC 2.7.9.1). Catalysed by pyruvate, orthophosphate dikinase: ppdK (MCOO_20000).
  Pyruvate <=> Phosphoenolpyruvate. ATP + Pyruvate + H2O <=> AMP + Phosphoenolpyruvate + Orthophosphate (R00199, EC 2.7.9.2). Catalysed by pyruvate, water dikinase: ppsA_2 (MCOO_35570).
  Phosphoenolpyruvate => Pyruvate. ATP + Pyruvate <=> ADP + Phosphoenolpyruvate (R00200, EC 2.7.1.40). Catalysed by pyruvate kinase: pykA (MCOO_06250), MCOO_11040.
  Acetyl phosphate => Acetate. Acetyl phosphate + H2O <=> Acetate + Orthophosphate (R00317, EC 3.6.1.7). Catalysed by acylphosphatase: acyP_1 (MCOO_00090), acyP_2 (MCOO_49790).
  Acetate <=> Acetyl adenylate. ATP + Acetate <=> Diphosphate + Acetyl adenylate (R00316, EC 6.2.1.1). Catalysed by acetyl-CoA synthetase: acsA (MCOO_28210).
  Acetyl adenylate <=> Acetyl-CoA. Acetyl adenylate + CoA <=> AMP + Acetyl-CoA (R00236, EC 6.2.1.1). Catalysed by acetyl-CoA synthetase: acsA.
  Acetyl-CoA => Acetoacetyl-CoA. 2 Acetyl-CoA <=> CoA + Acetoacetyl-CoA (R00238, EC 2.3.1.9). Catalysed by acetyl-CoA C-acetyltransferase: MCOO_09220, MCOO_09850, MCOO_16830, fadA4 (MCOO_17160), fadA3 (MCOO_20700), MCOO_22540, MCOO_23110, MCOO_23670, MCOO_26680, MCOO_26970, fadA6 (MCOO_27150), MCOO_36050.
  Acetyl-CoA => (S)-Malate. (S)-Malate + CoA <=> Acetyl-CoA + H2O + Glyoxylate (R00472, EC 2.3.3.9). Catalysed by malate synthase: glcB (MCOO_08990).
  (S)-Malate <=> Pyruvate. (S)-Malate + NAD+ <=> Pyruvate + CO2 + NADH + H+ (R00214, EC 1.1.1.38). Catalysed by malate dehydrogenase (oxaloacetate-decarboxylating): MCOO_18400, sfcA (MCOO_46750).
  Pyruvate => Oxaloacetate. ATP + Pyruvate + HCO3- <=> ADP + Orthophosphate + Oxaloacetate (R00344, EC 6.4.1.1). Catalysed by pyruvate carboxylase: pca (MCOO_49660).
  Acetyl-CoA => Malonyl-CoA. ATP + Acetyl-CoA + HCO3- <=> ADP + Orthophosphate + Malonyl-CoA (R00742, EC 6.4.1.2). Catalysed by acetyl-CoA carboxylase biotin carboxyl carrier protein: MCOO_45190; acetyl-CoA/propionyl-CoA/long-chain acyl-CoA carboxylase, biotin carboxylase, biotin carboxyl carrier protein: MCOO_44310; acetyl-CoA/propionyl-CoA carboxylase carboxyl transferase subunit: accD6 (MCOO_12840).
  Acetyl-CoA => alpha-Isopropylmalate. alpha-Isopropylmalate + CoA <=> Acetyl-CoA + 3-Methyl-2-oxobutanoic acid + H2O (R01213, EC 2.3.3.13). Catalysed by 2-isopropylmalate synthase: leuA (MCOO_28860).
  Phosphoenolpyruvate => Pyruvate. Nucleoside triphosphate + Pyruvate <=> NDP + Phosphoenolpyruvate (R02320, EC 2.7.1.40). Catalysed by pyruvate kinase: pykA, MCOO_11040.
  Oxaloacetate <=> Phosphoenolpyruvate. GTP + Oxaloacetate <=> GDP + Phosphoenolpyruvate + CO2 (R00431, EC 4.1.1.32). Catalysed by phosphoenolpyruvate carboxykinase (GTP): pckG (MCOO_35300).
  Oxaloacetate <=> Phosphoenolpyruvate. ITP + Oxaloacetate <=> IDP + Phosphoenolpyruvate + CO2 (R00726, EC 4.1.1.32). Catalysed by phosphoenolpyruvate carboxykinase (GTP): pckG.
  (S)-Malate <=> Fumarate. (S)-Malate <=> Fumarate + H2O (R01082, EC 4.2.1.2). Catalysed by fumarate hydratase, class II: fumC (MCOO_20430).
  (S)-Malate <=> Oxaloacetate. (S)-Malate + FAD <=> Oxaloacetate + FADH2 (R01257, EC 1.1.5.4). Catalysed by malate dehydrogenase (quinone): mqo (MCOO_01060).
  (S)-Lactate => Pyruvate. (S)-Lactate + 2 Ferricytochrome c <=> Pyruvate + 2 Ferrocytochrome c + 2 H+ (R00196, EC 1.1.2.3). Catalysed by L-lactate dehydrogenase (cytochrome): lldD2 (MCOO_09360).
  (S)-Lactate => Acetate. (S)-Lactate + Oxygen <=> Acetate + CO2 + H2O (R00319, EC 1.13.12.4). Catalysed by lactate 2-monooxygenase: MCOO_00500.
  Ethanol <=> Acetaldehyde. Ethanol + NADP+ <=> Acetaldehyde + NADPH + H+ (R00746, EC 1.1.1.2). Catalysed by alcohol dehydrogenase (NADP+): adhC (MCOO_48620).
  Acetaldehyde <=> Acetyl-CoA. Acetaldehyde + CoA + NAD+ <=> Acetyl-CoA + NADH + H+ (R00228, EC 1.2.1.10). Catalysed by acetaldehyde dehydrogenase: MCOO_26860, mhpF (MCOO_46650).
  Acetaldehyde <=> Acetate. Acetaldehyde + NAD+ + H2O <=> Acetate + NADH + H+ (R00710, EC 1.2.1.3). Catalysed by aldehyde dehydrogenase (NAD+): MCOO_07400, MCOO_15890, MCOO_16910, aldA_1 (MCOO_19050), aldA_2 (MCOO_25690), MCOO_33510, MCOO_33900, MCOO_34510, MCOO_35820.
  Acetaldehyde <=> Acetate. Acetaldehyde + NADP+ + H2O <=> Acetate + NADPH + H+ (R00711, EC 1.2.1.-). Catalysed by aldehyde dehydrogenase: MCOO_38950.
  Ethanol <=> Acetaldehyde. Ethanol + NAD+ <=> Acetaldehyde + NADH + H+ (R00754, EC 1.1.1.1). Catalysed by S-(hydroxymethyl)glutathione dehydrogenase / alcohol dehydrogenase: MCOO_25760; alcohol dehydrogenase, propanol-preferring: adhA (MCOO_09190).
  (R)-S-Lactoylglutathione => (R)-Lactate. (R)-S-Lactoylglutathione + H2O <=> Glutathione + (R)-Lactate (R01736, EC 3.1.2.6). Catalysed by hydroxyacylglutathione hydrolase: MCOO_03590, MCOO_13900.
  (R)-S-Lactoylglutathione <=> Methylglyoxal. (R)-S-Lactoylglutathione <=> Glutathione + Methylglyoxal (R02530, EC 4.4.1.5). Catalysed by lactoylglutathione lyase: MCOO_10720.

[Compounds on the reference map, across all species]
Pyruvate; Acetyl-CoA; Acetate; Oxaloacetate; Succinate; Formate; Thiamin diphosphate; Phosphoenolpyruvate; Malonyl-CoA; Acetaldehyde; Fumarate; (S)-Malate; (S)-Lactate; Acetyl phosphate; (R)-Lactate; Acetoacetyl-CoA; (S)-Lactaldehyde; Ethanol; Methylglyoxal; (R)-Lactaldehyde; (R)-2-Hydroxybutane-1,2,4-tricarboxylate; (R)-2-Ethylmalate; alpha-Isopropylmalate; Acetylenedicarboxylate; (R)-S-Lactoylglutathione; 2-Hydroxyethylenedicarboxylate; 2-(alpha-Hydroxyethyl)thiamine diphosphate; Acetyl adenylate; 2-Propylmalate; Enzyme N6-(lipoyl)lysine; Enzyme N6-(dihydrolipoyl)lysine; [Dihydrolipoyllysine-residue acetyltransferase] S-acetyldihydrolipoyllysine

The pathway described above: Pyruvate metabolism - Mycobacterium cookii
KEGG pathway mcoo00620
Class: Metabolism > Carbohydrate metabolism

[Modules complete in this genome]
  Phosphate acetyltransferase-acetate kinase pathway, acetyl-CoA => acetate (M00579)
  CAM (Crassulacean acid metabolism), dark (M00168)
  Pyruvate oxidation, pyruvate => acetyl-CoA (M00307)

[Related pathways]
  Glycolysis / Gluconeogenesis; Citrate cycle (TCA cycle); Fatty acid biosynthesis; Alanine, aspartate and glutamate metabolism; Glycine, serine and threonine metabolism; Valine, leucine and isoleucine biosynthesis; Lysine biosynthesis; Glyoxylate and dicarboxylate metabolism; Propanoate metabolism; Butanoate metabolism; Nicotinate and nicotinamide metabolism; Biosynthesis of enediyne antibiotics
